GMP biosynthesis in Vulcanisaeta moutnovskia 768-28

Class: Purine metabolism. Proteins placed by automatic annotation (unreviewed entries).

Sub-pathway: GMP from XMP (L-Gln route)
Step 1 of 1: GMP synthase (glutamine-hydrolyzing) (EC 6.3.5.2). Genes: VMUT_1437 (F0QT53)
  XMP + L-glutamine + ATP + H2O = GMP + L-glutamate + AMP + diphosphate + 2 H(+) [RHEA:11680]
